One subsystem of Zygosaccharomyces_rouxii (Yeast-Species-GEMs, models), a genome-scale metabolic model of Zygosaccharomyces rouxii: 91 reactions and 18 genes.

1. acetyl-CoA C-acyltransferase (palmitoyl-CoA), EC 2.3.1.16
   3-oxooctadecanoyl-CoA + CoA => acetyl-CoA + palmitoyl-CoA  (peroxisome)
   Genes: POT1 [C5DSG5_ZYGRC]

2. acyl-CoA oxidase (hexadecanoyl-CoA), EC 1.3.3.6
   oxygen + palmitoyl-CoA => hexadec-2-enoyl-CoA + hydrogen peroxide  (peroxisome)
   Genes: POX1 [C5E4S2_ZYGRC]

3. fatty-acid--CoA ligase (hexadecanoate), EC 6.2.1.3
   ATP + CoA + palmitate <=> AMP + diphosphate + palmitoyl-CoA  (peroxisome)
   Genes: FAA2 [C5DWJ0_ZYGRC]

4. acetyl-CoA C-acyltransferase (tetracosanoyl-CoA), EC 2.3.1.16
   3-oxohexacosanoyl-CoA + CoA => acetyl-CoA + tetracosanoyl-CoA  (peroxisome)
   Genes: POT1 [C5DSG5_ZYGRC]

5. acyl-CoA oxidase (tetracosanoyl-CoA), EC 1.3.3.6
   oxygen + tetracosanoyl-CoA => hydrogen peroxide + trans-tetracos-2-enoyl-CoA  (peroxisome)
   Genes: POX1 [C5E4S2_ZYGRC]

6. acetyl-CoA C-acyltransferase (myristoyl-CoA), EC 2.3.1.16
   3-oxopalmitoyl-CoA + CoA => acetyl-CoA + myristoyl-CoA  (peroxisome)
   Genes: POT1 [C5DSG5_ZYGRC]

7. acyl-CoA oxidase (tetradecanoyl-CoA), EC 1.3.3.6
   myristoyl-CoA + oxygen => hydrogen peroxide + trans-tetradec-2-enoyl-CoA  (peroxisome)
   Genes: POX1 [C5E4S2_ZYGRC]

8. fatty-acid--CoA ligase (tetradecanoate), EC 6.2.1.3
   ATP + CoA + myristate <=> AMP + diphosphate + myristoyl-CoA  (peroxisome)
   Genes: FAA2 [C5DWJ0_ZYGRC]

9. acetyl-CoA C-acetyltransferase, EC 2.3.1.9
   2 acetyl-CoA <=> acetoacetyl-CoA + CoA  (cytoplasm)
   Genes: ERG10 [C5DPE5_ZYGRC]

10. acetyl-CoA C-acetyltransferase, EC 2.3.1.9
   2 acetyl-CoA <=> acetoacetyl-CoA + CoA  (mitochondrion)
   Genes: ERG10 [C5DPE5_ZYGRC]

11. acetyl-CoA C-acyltransferase (lauroyl-CoA), EC 2.3.1.16
   3-oxotetradecanoyl-CoA + CoA => acetyl-CoA + lauroyl-CoA  (peroxisome)
   Genes: POT1 [C5DSG5_ZYGRC]

12. acyl-CoA oxidase (dodecanoyl-CoA), EC 1.3.3.6
   lauroyl-CoA + oxygen => hydrogen peroxide + trans-dodec-2-enoyl-CoA  (peroxisome)
   Genes: POX1 [C5E4S2_ZYGRC]

13. fatty-acid--CoA ligase (dodecanoate), EC 6.2.1.3
   ATP + CoA + laurate <=> AMP + diphosphate + lauroyl-CoA  (peroxisome)
   Genes: FAA2 [C5DWJ0_ZYGRC]

14. acetyl-CoA C-acyltransferase (octanoyl-CoA), EC 2.3.1.16
   3-oxodecanoyl-CoA + CoA => acetyl-CoA + octanoyl-CoA  (peroxisome)
   Genes: POT1 [C5DSG5_ZYGRC]

15. fatty-acid--CoA ligase (octanoate), EC 6.2.1.3
   ATP + CoA + octanoate <=> AMP + diphosphate + octanoyl-CoA  (peroxisome)
   Genes: FAA2 [C5DWJ0_ZYGRC]

16. acyl-CoA oxidase (octanoyl-CoA), EC 1.3.3.6
   octanoyl-CoA + oxygen => hydrogen peroxide + trans-oct-2-enoyl-CoA  (peroxisome)
   Genes: POX1 [C5E4S2_ZYGRC]

17. acetyl-CoA C-acyltransferase (decanoyl-CoA), EC 2.3.1.16
   3-oxolauroyl-CoA + CoA => acetyl-CoA + decanoyl-CoA  (peroxisome)
   Genes: POT1 [C5DSG5_ZYGRC]

18. acyl-CoA oxidase (decanoyl-CoA), EC 1.3.3.6
   decanoyl-CoA + oxygen => hydrogen peroxide + trans-dec-2-enoyl-CoA  (peroxisome)
   Genes: POX1 [C5E4S2_ZYGRC]

19. fatty-acid--CoA ligase (decanoate), EC 6.2.1.3
   ATP + CoA + decanoate <=> AMP + decanoyl-CoA + diphosphate  (peroxisome)
   Genes: FAA2 [C5DWJ0_ZYGRC]

20. acyl-CoA oxidase (hexacosanoyl-CoA), EC 1.3.3.6
   hexacosanoyl-CoA + oxygen => hydrogen peroxide + trans-hexacos-2-enoyl-CoA  (peroxisome)
   Genes: POX1 [C5E4S2_ZYGRC]

21. mitochondrial alcohol dehydrogenase, EC 1.1.1.1
   acetaldehyde + H+ + NADH => ethanol + NAD  (mitochondrion)
   Genes: ZYRO0C12562g [C5DTZ6_ZYGRC]

22. aldehyde dehydrogenase (2-methylbutanol, NAD), EC 1.1.1.-, 1.1.1.1, 1.1.1.284
   2-methylbutanal + H+ + NADH => 2-methylbutanol + NAD  (cytoplasm)
   Genes: ADH5 [YBR145W] or SFA1 [C5DYB4_ZYGRC] or ADH1 [YOL086C]

23. aldehyde dehydrogenase (2-methylbutanol, NAD), EC 1.1.1.1
   2-methylbutanal + H+ + NADH => 2-methylbutanol + NAD  (mitochondrion)
   Genes: ZYRO0C12562g [C5DTZ6_ZYGRC]

24. aldehyde dehydrogenase (2-phenylethanol, NAD), EC 1.1.1.-, 1.1.1.1, 1.1.1.284
   H+ + NADH + phenylacetaldehyde => 2-phenylethanol + NAD  (cytoplasm)
   Genes: ADH5 [YBR145W] or SFA1 [C5DYB4_ZYGRC] or ADH1 [YOL086C]

25. aldehyde dehydrogenase (2-phenylethanol, NAD), EC 1.1.1.1
   H+ + NADH + phenylacetaldehyde => 2-phenylethanol + NAD  (mitochondrion)
   Genes: ZYRO0C12562g [C5DTZ6_ZYGRC]

26. aldehyde dehydrogenase (acetylaldehyde, NAD), EC 1.2.1.5
   acetaldehyde + H2O + NAD => acetate + 2 H+ + NADH  (mitochondrion)
   Genes: ALD4 [YOR374W]

27. aldehyde dehydrogenase (acetylaldehyde, NADP), EC 1.2.1.5
   acetaldehyde + H2O + NADP(+) => acetate + 2 H+ + NADPH  (mitochondrion)
   Genes: ALD5 [C5DSI8_ZYGRC] or ALD4 [YOR374W]

28. aldehyde dehydrogenase (indole-3-acetaldehyde, NAD), EC 1.2.1.5
   H2O + indol-3-ylacetaldehyde + NAD => 2 H+ + indole-3-acetate + NADH  (mitochondrion)
   Genes: ALD4 [YOR374W]

29. aldehyde dehydrogenase (indole-3-acetaldehyde, NADP), EC 1.2.1.5
   H2O + indol-3-ylacetaldehyde + NADP(+) => 2 H+ + indole-3-acetate + NADPH  (mitochondrion)
   Genes: ALD5 [C5DSI8_ZYGRC] or ALD4 [YOR374W]

30. aldehyde dehydrogenase (isoamyl alcohol, NAD), EC 1.1.1.-, 1.1.1.1, 1.1.1.284
   3-methylbutanal + H+ + NADH => isoamylol + NAD  (cytoplasm)
   Genes: ADH5 [YBR145W] or SFA1 [C5DYB4_ZYGRC] or ADH1 [YOL086C]

31. aldehyde dehydrogenase (isoamyl alcohol, NAD), EC 1.1.1.1
   3-methylbutanal + H+ + NADH => isoamylol + NAD  (mitochondrion)
   Genes: ZYRO0C12562g [C5DTZ6_ZYGRC]

32. aldehyde dehydrogenase (isobutyl alcohol, NAD), EC 1.1.1.-, 1.1.1.1, 1.1.1.284
   H+ + isobutyraldehyde + NADH => isobutanol + NAD  (cytoplasm)
   Genes: ADH5 [YBR145W] or SFA1 [C5DYB4_ZYGRC] or ADH1 [YOL086C]

33. aldehyde dehydrogenase (isobutyl alcohol, NAD), EC 1.1.1.1
   H+ + isobutyraldehyde + NADH => isobutanol + NAD  (mitochondrion)
   Genes: ZYRO0C12562g [C5DTZ6_ZYGRC]

34. aldehyde dehydrogenase (tryptophol, NAD), EC 1.1.1.-, 1.1.1.1, 1.1.1.284
   H+ + indol-3-ylacetaldehyde + NADH => NAD + tryptophol  (cytoplasm)
   Genes: ADH5 [YBR145W] or SFA1 [C5DYB4_ZYGRC] or ADH1 [YOL086C]

35. aldehyde dehydrogenase (tryptophol, NAD), EC 1.1.1.1
   H+ + indol-3-ylacetaldehyde + NADH => NAD + tryptophol  (mitochondrion)
   Genes: ZYRO0C12562g [C5DTZ6_ZYGRC]

36. Aminobutyraldehyde dehydrogenase, EC 1.2.1.5
   4-aminobutanal + H2O + NAD => gamma-aminobutyrate + 2 H+ + NADH  (mitochondrion)
   Genes: ALD4 [YOR374W]

37. formaldehyde dehydrogenase, EC 1.1.1.-, 1.1.1.1, 1.1.1.284
   formaldehyde + glutathione + NAD => H+ + NADH + S-formylglutathione  (cytoplasm)
   Genes: SFA1 [C5DYB4_ZYGRC]

38. N-formyltyrosine oxidase, EC 1.14.14.-
   H+ + 2 N-formyl-L-tyrosine + NADPH => N,N'-diformyldityrosine + NADP(+)  (cytoplasm)
   Genes: DIT2 [C5DW39_ZYGRC] and DIT1 [C5DW40_ZYGRC]

39. aldehyde dehydrogenase (acetaldehyde, NADP), EC 1.2.1.4
   acetaldehyde + H2O + NADP(+) => acetate + 2 H+ + NADPH  (cytoplasm)
   Genes: ALD6 [YPL061W]

40. aldehyde dehydrogenase (indole-3-acetaldehyde, NADP), EC 1.2.1.4
   H2O + indol-3-ylacetaldehyde + NADP(+) => 2 H+ + indole-3-acetate + NADPH  (cytoplasm)
   Genes: ALD6 [YPL061W]

41. phytoceramidase, EC 1.14.14.-
   cerotic acid + phytosphingosine => ceramide-2 (C26)  (endoplasmic reticulum)
   Genes: DIT2 [C5DW39_ZYGRC]

42. fatty-acid--CoA ligase (dodecanoate), ER membrane, EC 6.2.1.3
   CoA + ATP + laurate <=> lauroyl-CoA + AMP + diphosphate  (endoplasmic reticulum membrane)
   Genes: FAA1 [C5DYF9_ZYGRC]

43. fatty-acid--CoA ligase (tetradecanoate), ER membrane, EC 6.2.1.3
   CoA + ATP + myristate <=> myristoyl-CoA + AMP + diphosphate  (endoplasmic reticulum membrane)
   Genes: FAA4 [YMR246W] or FAA1 [C5DYF9_ZYGRC]

44. fatty-acid--CoA ligase (hexadecanoate), ER membrane, EC 6.2.1.3
   CoA + ATP + palmitate <=> palmitoyl-CoA + AMP + diphosphate  (endoplasmic reticulum membrane)
   Genes: FAA4 [YMR246W] or FAA1 [C5DYF9_ZYGRC]

45. fatty-acid--CoA ligase (hexadecenoate), ER membrane, EC 6.2.1.3
   CoA + ATP + palmitoleate <=> palmitoleoyl-CoA(4-) + AMP + diphosphate  (endoplasmic reticulum membrane)
   Genes: FAA4 [YMR246W] or FAA1 [C5DYF9_ZYGRC]

46. fatty-acid--CoA ligase (octadecanoate), ER membrane, EC 6.2.1.3
   CoA + ATP + stearate <=> stearoyl-CoA + AMP + diphosphate  (endoplasmic reticulum membrane)
   Genes: FAA4 [YMR246W] or FAA1 [C5DYF9_ZYGRC]

47. fatty-acid--CoA ligase (octadecenoate), ER membrane, EC 6.2.1.3
   CoA + ATP + oleate <=> oleoyl-CoA + AMP + diphosphate  (endoplasmic reticulum membrane)
   Genes: FAA4 [YMR246W] or FAA1 [C5DYF9_ZYGRC]

48. fatty-acid--CoA ligase (dodecanoate), lipid particle, EC 6.2.1.3
   CoA + ATP + laurate <=> diphosphate + AMP + lauroyl-CoA  (lipid particle)
   Genes: FAA1 [C5DYF9_ZYGRC]

49. fatty-acid--CoA ligase (tetradecanoate), lipid particle, EC 6.2.1.3
   CoA + ATP + myristate <=> diphosphate + AMP + myristoyl-CoA  (lipid particle)
   Genes: FAA4 [YMR246W] or FAA1 [C5DYF9_ZYGRC]

50. fatty-acid--CoA ligase (hexadecanoate), lipid particle, EC 6.2.1.3
   CoA + ATP + palmitate <=> diphosphate + AMP + palmitoyl-CoA  (lipid particle)
   Genes: FAA4 [YMR246W] or FAA1 [C5DYF9_ZYGRC]

51. fatty-acid--CoA ligase (hexadecenoate), lipid particle, EC 6.2.1.3
   CoA + ATP + palmitoleate <=> diphosphate + AMP + palmitoleoyl-CoA(4-)  (lipid particle)
   Genes: FAA4 [YMR246W] or FAA1 [C5DYF9_ZYGRC]

52. fatty-acid--CoA ligase (octadecanoate), lipid particle, EC 6.2.1.3
   CoA + ATP + stearate <=> diphosphate + AMP + stearoyl-CoA  (lipid particle)
   Genes: FAA4 [YMR246W] or FAA1 [C5DYF9_ZYGRC]

53. fatty-acid--CoA ligase (octadecenoate), lipid particle, EC 6.2.1.3
   CoA + ATP + oleate <=> diphosphate + AMP + oleoyl-CoA  (lipid particle)
   Genes: FAA4 [YMR246W] or FAA1 [C5DYF9_ZYGRC]

54. fatty-acid--CoA ligase (hexadecenoate), peroxisome, EC 6.2.1.3
   ATP + CoA + palmitoleate <=> AMP + diphosphate + palmitoleoyl-CoA(4-)  (peroxisome)
   Genes: FAA2 [C5DWJ0_ZYGRC]

55. acyl-CoA oxidase (palmitoleoyl-CoA), EC 1.3.3.6
   oxygen + palmitoleoyl-CoA(4-) => hydrogen peroxide + trans-2,cis-9-hexadecadienoyl-CoA  (peroxisome)
   Genes: POX1 [C5E4S2_ZYGRC]

56. fatty-acid--CoA ligase (octadecanoate), peroxisome, EC 6.2.1.3
   ATP + CoA + stearate <=> AMP + diphosphate + stearoyl-CoA  (peroxisome)
   Genes: FAA2 [C5DWJ0_ZYGRC]

57. acyl-CoA oxidase (octadecanoyl-CoA), EC 1.3.3.6
   oxygen + stearoyl-CoA => hydrogen peroxide + trans-octadec-2-enoyl-CoA  (peroxisome)
   Genes: POX1 [C5E4S2_ZYGRC]

58. fatty-acid--CoA ligase (octadecenoate), peroxisome, EC 6.2.1.3
   ATP + CoA + oleate <=> AMP + diphosphate + oleoyl-CoA  (peroxisome)
   Genes: FAA2 [C5DWJ0_ZYGRC]

59. acyl-CoA oxidase (oleoyl-CoA), EC 1.3.3.6
   oleoyl-CoA + oxygen => hydrogen peroxide + trans-2,cis-9-octadecadienoyl-CoA  (peroxisome)
   Genes: POX1 [C5E4S2_ZYGRC]

60. fatty-acid--CoA ligase (arachidate), cell envelope, EC 6.2.1.3
   ATP + CoA + arachidate <=> AMP + diphosphate + icosanoyl-CoA  (cell envelope)
   Genes: FAA3 [YIL009W]

61. fatty-acid--CoA ligase (behenate), cell envelope, EC 6.2.1.3
   ATP + CoA + behenate <=> AMP + diphosphate + docosanoyl-CoA  (cell envelope)
   Genes: FAA3 [YIL009W]

62. fatty-acid--CoA ligase (lignoceric acid), cell envelope, EC 6.2.1.3
   ATP + CoA + lignoceric acid <=> AMP + diphosphate + tetracosanoyl-CoA  (cell envelope)
   Genes: FAA3 [YIL009W]

63. fatty-acid--CoA ligase (cerotic acid), cell envelope, EC 6.2.1.3
   ATP + CoA + cerotic acid <=> AMP + diphosphate + hexacosanoyl-CoA  (cell envelope)
   Genes: FAA3 [YIL009W]

64. acetyl-CoA C-acyltransferase (acetyl-CoA), EC 2.3.1.16
   CoA + acetoacetyl-CoA => 2 acetyl-CoA  (peroxisome)
   Genes: POT1 [C5DSG5_ZYGRC]

65. acetyl-CoA C-acyltransferase (butanoyl-CoA), EC 2.3.1.16
   CoA + 3-oxohexanoyl-CoA => acetyl-CoA + butanoyl-CoA  (peroxisome)
   Genes: POT1 [C5DSG5_ZYGRC]

66. acyl-CoA oxidase (butanoyl-CoA), EC 1.3.3.6
   oxygen + butanoyl-CoA => hydrogen peroxide + but-2-enoyl-CoA  (peroxisome)
   Genes: POX1 [C5E4S2_ZYGRC]

67. acetyl-CoA C-acyltransferase (hexanoyl-CoA), EC 2.3.1.16
   CoA + 3-oxooctanoyl-CoA => acetyl-CoA + hexanoyl-CoA  (peroxisome)
   Genes: POT1 [C5DSG5_ZYGRC]

68. acyl-CoA oxidase (hexanoyl-CoA), EC 1.3.3.6
   oxygen + hexanoyl-CoA => hydrogen peroxide + trans-hex-2-enoyl-CoA  (peroxisome)
   Genes: POX1 [C5E4S2_ZYGRC]

69. acetyl-CoA C-acyltransferase (stearoyl-CoA), EC 2.3.1.16
   CoA + 3-oxoicosanoyl-CoA => acetyl-CoA + stearoyl-CoA  (peroxisome)
   Genes: POT1 [C5DSG5_ZYGRC]

70. acetyl-CoA C-acyltransferase (icosanoyl-CoA), EC 2.3.1.16
   CoA + 3-oxodocosanoyl-CoA => acetyl-CoA + icosanoyl-CoA  (peroxisome)
   Genes: POT1 [C5DSG5_ZYGRC]

71. acyl-CoA oxidase (icosanoyl-CoA), EC 1.3.3.6
   oxygen + icosanoyl-CoA => hydrogen peroxide + trans-icos-2-enoyl-CoA  (peroxisome)
   Genes: POX1 [C5E4S2_ZYGRC]

72. acetyl-CoA C-acyltransferase (docosanoyl-CoA), EC 2.3.1.16
   CoA + 3-oxotetracosanoyl-CoA => acetyl-CoA + docosanoyl-CoA  (peroxisome)
   Genes: POT1 [C5DSG5_ZYGRC]

73. acyl-CoA oxidase (docosanoyl-CoA), EC 1.3.3.6
   oxygen + docosanoyl-CoA => hydrogen peroxide + trans-docos-2-enoyl-CoA  (peroxisome)
   Genes: POX1 [C5E4S2_ZYGRC]

74. acetyl-CoA C-acyltransferase (cis-tetradec-7-enoyl-CoA), EC 2.3.1.16
   CoA + 3-oxo-cis-hexadec-9-enoyl-CoA => acetyl-CoA + cis-tetradec-7-enoyl-CoA  (peroxisome)
   Genes: POT1 [C5DSG5_ZYGRC]

75. acyl-CoA oxidase (cis-tetradec-7-enoyl-CoA), EC 1.3.3.6
   oxygen + cis-tetradec-7-enoyl-CoA => hydrogen peroxide + trans-2,cis-7-tetradecadienoyl-CoA  (peroxisome)
   Genes: POX1 [C5E4S2_ZYGRC]

76. acetyl-CoA C-acyltransferase (cis-dodec-5-enoyl-CoA), EC 2.3.1.16
   CoA + 3-oxo-cis-tetradec-7-enoyl-CoA => acetyl-CoA + cis-dodec-5-enoyl-CoA  (peroxisome)
   Genes: POT1 [C5DSG5_ZYGRC]

77. acyl-CoA oxidase (cis-dodec-5-enoyl-CoA), EC 1.3.3.6
   oxygen + cis-dodec-5-enoyl-CoA => hydrogen peroxide + trans-2,cis-5-dodecadienoyl-CoA  (peroxisome)
   Genes: POX1 [C5E4S2_ZYGRC]

78. delta3,delta2-enoyl-CoA isomerase (trans-2,cis-5-dodecadienoyl-CoA), EC 5.3.3.8
   trans-2,cis-5-dodecadienoyl-CoA => trans-3,cis-5-dodecadienoyl-CoA  (peroxisome)
   Genes: ECI1 [C5DWF6_ZYGRC]

79. acetyl-CoA C-acyltransferase (cis-dec-3-enoyl-CoA), EC 2.3.1.16
   CoA + 3-oxo-cis-dodec-5-enoyl-CoA => acetyl-CoA + cis-dec-3-enoyl-CoA  (peroxisome)
   Genes: POT1 [C5DSG5_ZYGRC]

80. delta3,delta2-enoyl-CoA isomerase (cis-dec-3-enoyl-CoA), EC 5.3.3.8
   cis-dec-3-enoyl-CoA => trans-dec-2-enoyl-CoA  (peroxisome)
   Genes: ECI1 [C5DWF6_ZYGRC]

81. acetyl-CoA C-acyltransferase (cis-hexadec-7-enoyl-CoA), EC 2.3.1.16
   CoA + 3-oxo-cis-octadec-9-enoyl-CoA => acetyl-CoA + cis-hexadec-7-enoyl-CoA  (peroxisome)
   Genes: POT1 [C5DSG5_ZYGRC]

82. acyl-CoA oxidase (cis-hexadec-7-enoyl-CoA), EC 1.3.3.6
   oxygen + cis-hexadec-7-enoyl-CoA => hydrogen peroxide + trans-2,cis-7-hexadecadienoyl-CoA  (peroxisome)
   Genes: POX1 [C5E4S2_ZYGRC]

83. acetyl-CoA C-acyltransferase (cis-tetradec-5-enoyl-CoA), EC 2.3.1.16
   CoA + 3-oxo-cis-hexadec-7-enoyl-CoA => acetyl-CoA + cis-tetradec-5-enoyl-CoA  (peroxisome)
   Genes: POT1 [C5DSG5_ZYGRC]

84. acyl-CoA oxidase (cis-tetradec-5-enoyl-CoA), EC 1.3.3.6
   oxygen + cis-tetradec-5-enoyl-CoA => hydrogen peroxide + trans-2,cis-5-tetradecadienoyl-CoA  (peroxisome)
   Genes: POX1 [C5E4S2_ZYGRC]

85. delta3,delta2-enoyl-CoA isomerase (trans-2,cis-5-tetradecadienoyl-CoA), EC 5.3.3.8
   trans-2,cis-5-tetradecadienoyl-CoA => trans-3,cis-5-tetradecadienoyl-CoA  (peroxisome)
   Genes: ECI1 [C5DWF6_ZYGRC]

86. acetyl-CoA C-acyltransferase (cis-dodec-3-enoyl-CoA), EC 2.3.1.16
   CoA + 3-oxo-cis-tetradec-5-enoyl-CoA => acetyl-CoA + cis-dodec-3-enoyl-CoA  (peroxisome)
   Genes: POT1 [C5DSG5_ZYGRC]

87. delta3,delta2-enoyl-CoA isomerase (cis-dodec-3-enoyl-CoA), EC 5.3.3.8
   cis-dodec-3-enoyl-CoA => trans-dodec-2-enoyl-CoA  (peroxisome)
   Genes: ECI1 [C5DWF6_ZYGRC]

88. delta3,delta2-enoyl-CoA isomerase (trans-dodec-3-enoyl-CoA), EC 5.3.3.8
   trans-dodec-3-enoyl-CoA => trans-dodec-2-enoyl-CoA  (peroxisome)
   Genes: ECI1 [C5DWF6_ZYGRC]

89. delta3,delta2-enoyl-CoA isomerase (trans-tetradec-3-enoyl-CoA), EC 5.3.3.8
   trans-tetradec-3-enoyl-CoA => trans-tetradec-2-enoyl-CoA  (peroxisome)
   Genes: ECI1 [C5DWF6_ZYGRC]

90. alcohol dehydrogenase (ethanol to acetaldehyde), EC 1.1.1.1
   ethanol + NAD => acetaldehyde + H+ + NADH  (cytoplasm)
   Genes: ADH2 [YMR303C]

91. alcohol dehydrogenase, (acetaldehyde to ethanol), EC 1.1.1.1
   acetaldehyde + H+ + NADH => ethanol + NAD  (cytoplasm)
   Genes: ADH5 [YBR145W] or ADH1 [YOL086C]

Genes: POT1, ERG10, POX1, ADH2, ZYRO0C12562g, ADH5, SFA1, ADH1, ALD6, ALD4, ALD5, FAA2, DIT2, DIT1, FAA1, FAA4, FAA3, ECI1

Subsystem: Fatty acid degradation